Organism: Punica granatum
Source: MapMan bin assignment (PLAZA 5.0)

Genes assigned to this bin (2):
- PGR031G1645
- PGR119G2486

MapMan bin: RNA processing > organelle machinery > ribonuclease activities > endoribonuclease (CSP41)
Identifier: 16.11.1.5
Parent bin: RNA processing > organelle machinery > ribonuclease activities
